Fatty acid beta-oxidation in Proteus columbae

Class: Lipid metabolism. Proteins placed by automatic annotation (unreviewed entries).

Member: long-chain-acyl-CoA dehydrogenase (EC 1.3.8.8); medium-chain acyl-CoA dehydrogenase (EC 1.3.8.7). Genes: F1325_04490 (A0A6I7D1M3)
  a long-chain 2,3-saturated fatty acyl-CoA + oxidized [electron-transfer flavoprotein] + H(+) = a long-chain (2E)-enoyl-CoA + reduced [electron-transfer flavoprotein] [RHEA:17721]
  a medium-chain 2,3-saturated fatty acyl-CoA + oxidized [electron-transfer flavoprotein] + H(+) = a medium-chain (2E)-enoyl-CoA + reduced [electron-transfer flavoprotein] [RHEA:14477]
Member: acetyl-CoA C-acyltransferase (EC 2.3.1.16). Genes: fadI (F1325_12635, A0A6I7DEL6)
  an acyl-CoA + acetyl-CoA = a 3-oxoacyl-CoA + CoA [RHEA:21564]
Member: 3-hydroxyacyl-CoA dehydrogenase (EC 1.1.1.35). Genes: fadB (F1325_02055, A0A6I7D5Y3), fadJ (F1325_12630, A0A6I7D639)
  a (3S)-3-hydroxyacyl-CoA + NAD(+) = a 3-oxoacyl-CoA + NADH + H(+) [RHEA:22432]
